Organism: Glycine soja
Source: PlantRegMap (part 1 of 2)
Method: promoter scan with the factor's binding motif, no further support

Genes with the motif in their promoter (2287):
glysoja_042186, glysoja_044160, glysoja_044167, glysoja_017378, glysoja_048994, glysoja_023573, glysoja_007483, glysoja_024869, glysoja_016770, glysoja_026157, glysoja_048473, glysoja_008852, glysoja_031736, glysoja_017914, glysoja_003677, glysoja_000093, glysoja_012259, glysoja_042450, glysoja_022092, glysoja_010836, glysoja_008721, glysoja_019668, glysoja_013379, glysoja_039078, glysoja_008955,
glysoja_007121, glysoja_014387, glysoja_008270, glysoja_041836, glysoja_008778, glysoja_009162, glysoja_040731, glysoja_006015, glysoja_038164, glysoja_046318, glysoja_009838, glysoja_042520, glysoja_017316, glysoja_030703, glysoja_021020, glysoja_004024, glysoja_049865, glysoja_045843, glysoja_003028, glysoja_009889, glysoja_028997, glysoja_010453, glysoja_043341, glysoja_019858, glysoja_003154,
glysoja_047500, glysoja_016519, glysoja_041280, glysoja_001293, glysoja_026843, glysoja_041510, glysoja_045475, glysoja_040945, glysoja_006515, glysoja_047111, glysoja_035125, glysoja_046880, glysoja_024456, glysoja_016059, glysoja_037524, glysoja_039684, glysoja_005493, glysoja_029501, glysoja_034990, glysoja_030047, glysoja_009138, glysoja_015711, glysoja_015679, glysoja_029651, glysoja_002581,
glysoja_046384, glysoja_046538, glysoja_005477, glysoja_038558, glysoja_011530, glysoja_013658, glysoja_008043, glysoja_040319, glysoja_026509, glysoja_014372, glysoja_015688, glysoja_004534, glysoja_012631, glysoja_016680, glysoja_025836, glysoja_044405, glysoja_005164, glysoja_019910, glysoja_020892, glysoja_022289, glysoja_021249, glysoja_030731, glysoja_033415, glysoja_044118, glysoja_009054,
glysoja_018004, glysoja_001313, glysoja_017031, glysoja_003150, glysoja_003075, glysoja_040837, glysoja_025337, glysoja_016298, glysoja_008335, glysoja_019728, glysoja_017160, glysoja_033402, glysoja_022442, glysoja_003212, glysoja_025648, glysoja_000848, glysoja_008938, glysoja_008980, glysoja_046208, glysoja_002434, glysoja_006080, glysoja_018419, glysoja_019572, glysoja_017621, glysoja_016288,
glysoja_029616, glysoja_015096, glysoja_036672, glysoja_000836, glysoja_016148, glysoja_042314, glysoja_005933, glysoja_046682, glysoja_019973, glysoja_010885, glysoja_032524, glysoja_029080, glysoja_005437, glysoja_008798, glysoja_043103, glysoja_016789, glysoja_039259, glysoja_020975, glysoja_038295, glysoja_037694, glysoja_034578, glysoja_002240, glysoja_032040, glysoja_026649, glysoja_019643,
glysoja_025136, glysoja_004367, glysoja_040331, glysoja_006928, glysoja_014039, glysoja_015837, glysoja_014172, glysoja_015557, glysoja_039725, glysoja_034706, glysoja_023343, glysoja_019035, glysoja_043511, glysoja_037780, glysoja_032248, glysoja_035330, glysoja_010075, glysoja_000648, glysoja_026635, glysoja_042497, glysoja_004903, glysoja_044949, glysoja_021449, glysoja_020515, glysoja_043706,
glysoja_015230, glysoja_016985, glysoja_023694, glysoja_005160, glysoja_000765, glysoja_008157, glysoja_008925, glysoja_039814, glysoja_010913, glysoja_040066, glysoja_021681, glysoja_028464, glysoja_040101, glysoja_025485, glysoja_016488, glysoja_022882, glysoja_026280, glysoja_031371, glysoja_010208, glysoja_019124, glysoja_009161, glysoja_024482, glysoja_039531, glysoja_032883, glysoja_043146,
glysoja_009775, glysoja_007815, glysoja_009546, glysoja_030960, glysoja_033543, glysoja_033540, glysoja_031732, glysoja_031074, glysoja_013255, glysoja_017495, glysoja_033804, glysoja_021476, glysoja_024737, glysoja_036906, glysoja_003593, glysoja_037039, glysoja_024542, glysoja_040433, glysoja_029624, glysoja_025762, glysoja_002720, glysoja_042777, glysoja_044930, glysoja_007149, glysoja_012337,
glysoja_020565, glysoja_048767, glysoja_023981, glysoja_039773, glysoja_026112, glysoja_021059, glysoja_003696, glysoja_026411, glysoja_003540, glysoja_050336, glysoja_002507, glysoja_004603, glysoja_007013, glysoja_043442, glysoja_018984, glysoja_018410, glysoja_031305, glysoja_040255, glysoja_005269, glysoja_020175, glysoja_030222, glysoja_010940, glysoja_020817, glysoja_012564, glysoja_011312,
glysoja_047375, glysoja_002799, glysoja_040850, glysoja_034360, glysoja_035340, glysoja_045764, glysoja_042994, glysoja_033289, glysoja_042852, glysoja_050131, glysoja_017763, glysoja_032800, glysoja_006927, glysoja_004904, glysoja_034357, glysoja_043273, glysoja_005669, glysoja_038310, glysoja_040318, glysoja_043007, glysoja_000027, glysoja_031606, glysoja_040904, glysoja_004752, glysoja_031080,
glysoja_004950, glysoja_000021, glysoja_003472, glysoja_029889, glysoja_042680, glysoja_042055, glysoja_035302, glysoja_012304, glysoja_032141, glysoja_040207, glysoja_014878, glysoja_045502, glysoja_018624, glysoja_018444, glysoja_028031, glysoja_018001, glysoja_048271, glysoja_040106, glysoja_019824, glysoja_010754, glysoja_008035, glysoja_049883, glysoja_035932, glysoja_019770, glysoja_002175,
glysoja_047846, glysoja_033790, glysoja_011758, glysoja_002430, glysoja_045156, glysoja_020405, glysoja_033159, glysoja_008178, glysoja_003171, glysoja_016241, glysoja_019194, glysoja_031101, glysoja_043789, glysoja_032375, glysoja_032769, glysoja_030011, glysoja_044533, glysoja_001545, glysoja_040109, glysoja_019424, glysoja_002609, glysoja_041074, glysoja_034294, glysoja_024644, glysoja_038444,
glysoja_037416, glysoja_006214, glysoja_003242, glysoja_003756, glysoja_046632, glysoja_017747, glysoja_044755, glysoja_035272, glysoja_050341, glysoja_037172, glysoja_007699, glysoja_037179, glysoja_006019, glysoja_002996, glysoja_017477, glysoja_042016, glysoja_047813, glysoja_034786, glysoja_036238, glysoja_023949, glysoja_033205, glysoja_038099, glysoja_034318, glysoja_039398, glysoja_001300,
glysoja_006949, glysoja_016662, glysoja_032710, glysoja_019650, glysoja_035165, glysoja_024398, glysoja_003866, glysoja_043297, glysoja_017504, glysoja_012146, glysoja_025724, glysoja_017488, glysoja_032537, glysoja_001063, glysoja_027895, glysoja_041685, glysoja_028939, glysoja_024349, glysoja_013420, glysoja_033061, glysoja_009863, glysoja_038678, glysoja_028988, glysoja_000193, glysoja_029638,
glysoja_036970, glysoja_015126, glysoja_024585, glysoja_003597, glysoja_022108, glysoja_029468, glysoja_005688, glysoja_041258, glysoja_021885, glysoja_009672, glysoja_027212, glysoja_019606, glysoja_011602, glysoja_029338, glysoja_005641, glysoja_039677, glysoja_038432, glysoja_026544, glysoja_043502, glysoja_027510, glysoja_013182, glysoja_016541, glysoja_004497, glysoja_010286, glysoja_029198,
glysoja_030422, glysoja_034389, glysoja_046027, glysoja_026254, glysoja_033292, glysoja_049086, glysoja_042883, glysoja_013451, glysoja_032511, glysoja_003410, glysoja_033117, glysoja_010327, glysoja_028131, glysoja_004996, glysoja_039844, glysoja_006615, glysoja_030034, glysoja_017329, glysoja_040242, glysoja_039041, glysoja_043078, glysoja_045403, glysoja_011317, glysoja_021961, glysoja_021847,
glysoja_033491, glysoja_041595, glysoja_003838, glysoja_020056, glysoja_022758, glysoja_020649, glysoja_022585, glysoja_017759, glysoja_035770, glysoja_009778, glysoja_045072, glysoja_014146, glysoja_048188, glysoja_011642, glysoja_025488, glysoja_035366, glysoja_043277, glysoja_045859, glysoja_003680, glysoja_034933, glysoja_038409, glysoja_044558, glysoja_006985, glysoja_022708, glysoja_018435,
glysoja_026703, glysoja_035993, glysoja_043416, glysoja_029739, glysoja_037131, glysoja_009686, glysoja_003261, glysoja_036781, glysoja_013301, glysoja_041989, glysoja_048810, glysoja_029652, glysoja_028906, glysoja_050084, glysoja_044075, glysoja_040710, glysoja_048265, glysoja_004381, glysoja_024210, glysoja_001621, glysoja_022568, glysoja_049835, glysoja_046406, glysoja_010156, glysoja_033273,
glysoja_029940, glysoja_033004, glysoja_016577, glysoja_029625, glysoja_035201, glysoja_038787, glysoja_031756, glysoja_002874, glysoja_020422, glysoja_043547, glysoja_028985, glysoja_022402, glysoja_030307, glysoja_001125, glysoja_013579, glysoja_030623, glysoja_010868, glysoja_033987, glysoja_035237, glysoja_034103, glysoja_041324, glysoja_018456, glysoja_022549, glysoja_039819, glysoja_024801,
glysoja_008214, glysoja_028527, glysoja_022174, glysoja_049572, glysoja_008805, glysoja_046546, glysoja_017117, glysoja_009047, glysoja_022443, glysoja_038513, glysoja_042456, glysoja_001844, glysoja_027256, glysoja_017498, glysoja_008381, glysoja_013049, glysoja_038451, glysoja_049569, glysoja_030945, glysoja_010379, glysoja_028379, glysoja_018790, glysoja_035321, glysoja_046934, glysoja_015734,
glysoja_011865, glysoja_035847, glysoja_036886, glysoja_014945, glysoja_022262, glysoja_004022, glysoja_042415, glysoja_014618, glysoja_046598, glysoja_010705, glysoja_048954, glysoja_036516, glysoja_030642, glysoja_012209, glysoja_044904, glysoja_026529, glysoja_006379, glysoja_024273, glysoja_019832, glysoja_036549, glysoja_035487, glysoja_006409, glysoja_039716, glysoja_039328, glysoja_036283,
glysoja_012232, glysoja_046007, glysoja_011000, glysoja_020493, glysoja_031267, glysoja_018249, glysoja_043372, glysoja_014252, glysoja_047956, glysoja_022961, glysoja_049895, glysoja_026494, glysoja_006042, glysoja_024647, glysoja_014986, glysoja_006775, glysoja_019920, glysoja_026344, glysoja_014733, glysoja_003780, glysoja_019605, glysoja_046315, glysoja_041106, glysoja_005510, glysoja_046803,
glysoja_001553, glysoja_011800, glysoja_048359, glysoja_012923, glysoja_041985, glysoja_029571, glysoja_026845, glysoja_017894, glysoja_007001, glysoja_008547, glysoja_024502, glysoja_015084, glysoja_046296, glysoja_037673, glysoja_042858, glysoja_010487, glysoja_032750, glysoja_047960, glysoja_026239, glysoja_021752, glysoja_035243, glysoja_007519, glysoja_049294, glysoja_021406, glysoja_039673,
glysoja_048358, glysoja_016865, glysoja_007971, glysoja_001251, glysoja_025463, glysoja_007675, glysoja_045440, glysoja_008228, glysoja_020408, glysoja_005223, glysoja_010550, glysoja_007484, glysoja_000255, glysoja_035362, glysoja_002593, glysoja_047008, glysoja_029738, glysoja_030530, glysoja_029727, glysoja_044225, glysoja_042903, glysoja_010267, glysoja_020029, glysoja_032506, glysoja_046709,
glysoja_023822, glysoja_025625, glysoja_042242, glysoja_019347, glysoja_014604, glysoja_048783, glysoja_045640, glysoja_005845, glysoja_040114, glysoja_044646, glysoja_000278, glysoja_044425, glysoja_023108, glysoja_000184, glysoja_041205, glysoja_011594, glysoja_039128, glysoja_002089, glysoja_025079, glysoja_017437, glysoja_029297, glysoja_044847, glysoja_004254, glysoja_034345, glysoja_033889,
glysoja_003152, glysoja_004910, glysoja_043296, glysoja_021967, glysoja_045686, glysoja_047209, glysoja_027426, glysoja_007979, glysoja_005935, glysoja_019042, glysoja_003973, glysoja_048935, glysoja_048356, glysoja_029606, glysoja_000769, glysoja_027231, glysoja_013239, glysoja_034980, glysoja_041277, glysoja_041372, glysoja_023628, glysoja_003967, glysoja_006203, glysoja_006634, glysoja_013474,
glysoja_002462, glysoja_004710, glysoja_035808, glysoja_008079, glysoja_009208, glysoja_050196, glysoja_022676, glysoja_005902, glysoja_047909, glysoja_002166, glysoja_046198, glysoja_028316, glysoja_048154, glysoja_011882, glysoja_016075, glysoja_020358, glysoja_002328, glysoja_006116, glysoja_008224, glysoja_028850, glysoja_025172, glysoja_049310, glysoja_018426, glysoja_026698, glysoja_037249,
glysoja_025325, glysoja_030250, glysoja_037098, glysoja_021248, glysoja_012822, glysoja_014918, glysoja_041743, glysoja_008239, glysoja_041775, glysoja_022248, glysoja_027126, glysoja_029000, glysoja_024559, glysoja_039120, glysoja_012664, glysoja_012929, glysoja_006412, glysoja_026587, glysoja_030257, glysoja_014026, glysoja_046793, glysoja_039183, glysoja_026136, glysoja_048635, glysoja_019548,
glysoja_043945, glysoja_005132, glysoja_008620, glysoja_041889, glysoja_049032, glysoja_044584, glysoja_037207, glysoja_007093, glysoja_015482, glysoja_027424, glysoja_050204, glysoja_020873, glysoja_018808, glysoja_037398, glysoja_023122, glysoja_016580, glysoja_008373, glysoja_033545, glysoja_036436, glysoja_022799, glysoja_013394, glysoja_009166, glysoja_004248, glysoja_027192, glysoja_000298,
glysoja_040233, glysoja_004571, glysoja_036472, glysoja_027051, glysoja_024423, glysoja_028695, glysoja_044971, glysoja_011493, glysoja_018643, glysoja_007171, glysoja_027681, glysoja_043765, glysoja_007493, glysoja_039583, glysoja_024338, glysoja_044290, glysoja_027708, glysoja_009440, glysoja_026081, glysoja_011382, glysoja_039079, glysoja_043990, glysoja_013603, glysoja_027714, glysoja_016521,
glysoja_040181, glysoja_038611, glysoja_009936, glysoja_018394, glysoja_031141, glysoja_020183, glysoja_044671, glysoja_047119, glysoja_018663, glysoja_007421, glysoja_035102, glysoja_022771, glysoja_007511, glysoja_011763, glysoja_004173, glysoja_010534, glysoja_027321, glysoja_034676, glysoja_000921, glysoja_015633, glysoja_013088, glysoja_033755, glysoja_036487, glysoja_028532, glysoja_045994,
glysoja_034695, glysoja_035982, glysoja_043749, glysoja_028032, glysoja_038285, glysoja_028134, glysoja_029879, glysoja_001853, glysoja_027087, glysoja_033963, glysoja_032501, glysoja_028299, glysoja_012397, glysoja_004389, glysoja_012832, glysoja_032912, glysoja_021286, glysoja_016674, glysoja_015670, glysoja_035599, glysoja_031868, glysoja_045881, glysoja_020048, glysoja_035436, glysoja_041399,
glysoja_017695, glysoja_007929, glysoja_020338, glysoja_036428, glysoja_031194, glysoja_039835, glysoja_039448, glysoja_010686, glysoja_022081, glysoja_022765, glysoja_040669, glysoja_036478, glysoja_014925, glysoja_004243, glysoja_032435, glysoja_028152, glysoja_018349, glysoja_014582, glysoja_039899, glysoja_002347, glysoja_018641, glysoja_017560, glysoja_028493, glysoja_026229, glysoja_032980,
glysoja_031587, glysoja_023232, glysoja_049722, glysoja_044339, glysoja_030049, glysoja_035152, glysoja_043921, glysoja_030936, glysoja_049336, glysoja_003783, glysoja_048909, glysoja_009090, glysoja_004550, glysoja_006160, glysoja_047120, glysoja_042423, glysoja_007747, glysoja_036575, glysoja_006759, glysoja_032975, glysoja_023847, glysoja_005631, glysoja_023931, glysoja_014216, glysoja_010220,
glysoja_005446, glysoja_023656, glysoja_001158, glysoja_003571, glysoja_046028, glysoja_018331, glysoja_021855, glysoja_001462, glysoja_019032, glysoja_040362, glysoja_020486, glysoja_031775, glysoja_027460, glysoja_033329, glysoja_008968, glysoja_017681, glysoja_050319, glysoja_028759, glysoja_008238, glysoja_030944, glysoja_013589, glysoja_040087, glysoja_028650, glysoja_029817, glysoja_012945,
glysoja_026658, glysoja_013654, glysoja_020053, glysoja_038687, glysoja_030566, glysoja_023474, glysoja_039430, glysoja_010735, glysoja_021373, glysoja_022853, glysoja_009585, glysoja_038587, glysoja_004852, glysoja_022742, glysoja_030532, glysoja_011893, glysoja_002196, glysoja_011370, glysoja_034127, glysoja_016273, glysoja_007895, glysoja_004199, glysoja_022894, glysoja_046995, glysoja_045828,
glysoja_038995, glysoja_012861, glysoja_011581, glysoja_029842, glysoja_036928, glysoja_029980, glysoja_030058, glysoja_030651, glysoja_019602, glysoja_010011, glysoja_024233, glysoja_035607, glysoja_044819, glysoja_024175, glysoja_046740, glysoja_010760, glysoja_006174, glysoja_048157, glysoja_014880, glysoja_043862, glysoja_017486, glysoja_008580, glysoja_014062, glysoja_016400, glysoja_038068,
glysoja_025761, glysoja_010164, glysoja_036067, glysoja_039567, glysoja_007597, glysoja_027906, glysoja_044070, glysoja_019254, glysoja_035970, glysoja_038816, glysoja_039365, glysoja_040596, glysoja_028765, glysoja_030762, glysoja_040052, glysoja_041936, glysoja_021154, glysoja_026115, glysoja_015264, glysoja_038059, glysoja_003909, glysoja_028208, glysoja_007561, glysoja_005996, glysoja_005886,
glysoja_029902, glysoja_023672, glysoja_027296, glysoja_013178, glysoja_038819, glysoja_038272, glysoja_025617, glysoja_050251, glysoja_002309, glysoja_035322, glysoja_027286, glysoja_025838, glysoja_044231, glysoja_043105, glysoja_027578, glysoja_034892, glysoja_021013, glysoja_006360, glysoja_043014, glysoja_028516, glysoja_036282, glysoja_029901, glysoja_030802, glysoja_034638, glysoja_000910,
glysoja_018487, glysoja_020471, glysoja_032140, glysoja_027863, glysoja_001891, glysoja_003775, glysoja_021879, glysoja_026687, glysoja_033245, glysoja_007952, glysoja_032701, glysoja_040191, glysoja_014342, glysoja_037285, glysoja_031680, glysoja_036368, glysoja_005846, glysoja_031989, glysoja_008781, glysoja_048927, glysoja_000520, glysoja_017380, glysoja_022613, glysoja_039990, glysoja_010987,
glysoja_000294, glysoja_012890, glysoja_039149, glysoja_022414, glysoja_037719, glysoja_023410, glysoja_008551, glysoja_040079, glysoja_013592, glysoja_017888, glysoja_019734, glysoja_047998, glysoja_044532, glysoja_010840, glysoja_027184, glysoja_004348, glysoja_022834, glysoja_013380, glysoja_038112, glysoja_007513, glysoja_043564, glysoja_043051, glysoja_026345, glysoja_044353, glysoja_008216,
glysoja_024390, glysoja_039601, glysoja_016762, glysoja_044536, glysoja_046877, glysoja_023203, glysoja_009081, glysoja_038347, glysoja_005319, glysoja_014526, glysoja_038329, glysoja_006085, glysoja_017731, glysoja_000868, glysoja_002177, glysoja_016783, glysoja_017077, glysoja_011343, glysoja_031118, glysoja_002510, glysoja_005847, glysoja_043824, glysoja_002795, glysoja_045250, glysoja_041975,
glysoja_030080, glysoja_026727, glysoja_040269, glysoja_033264, glysoja_036343, glysoja_039507, glysoja_011412, glysoja_035908, glysoja_036370, glysoja_026724, glysoja_031609, glysoja_014622, glysoja_041442, glysoja_033729, glysoja_040934, glysoja_013214, glysoja_002406, glysoja_029790, glysoja_047060, glysoja_017719, glysoja_046897, glysoja_039804, glysoja_023140, glysoja_037368, glysoja_034781,
glysoja_043179, glysoja_029556, glysoja_006155, glysoja_037556, glysoja_007085, glysoja_035667, glysoja_013939, glysoja_014211, glysoja_008994, glysoja_044165, glysoja_035815, glysoja_039698, glysoja_049744, glysoja_005864, glysoja_019115, glysoja_043044, glysoja_014345, glysoja_033388, glysoja_034210, glysoja_002899, glysoja_042964, glysoja_016501, glysoja_047481, glysoja_029560, glysoja_003398,
glysoja_028161, glysoja_029737, glysoja_022015, glysoja_045575, glysoja_024340, glysoja_027350, glysoja_031628, glysoja_047787, glysoja_040514, glysoja_018903, glysoja_037032, glysoja_011703, glysoja_046940, glysoja_049692, glysoja_015712, glysoja_005166, glysoja_040422, glysoja_016629, glysoja_038206, glysoja_001959, glysoja_049847, glysoja_023126, glysoja_011656, glysoja_031683, glysoja_019520

Regulon: glysoja_049804 targets
